Organism: Paenibacillus nuruki. Proteins placed by automatic annotation (unreviewed entries).

Sub-pathway: adenosylcobalamin from cob(II)yrinate a,c-diamide
Step 2 of 7: corrinoid adenosyltransferase (EC 2.5.1.17). Genes: mmaB (PTI45_01864, A0A1E3L558)
  2 cob(II)alamin + reduced [electron-transfer flavoprotein] + 2 ATP = 2 adenosylcob(III)alamin + 2 triphosphate + oxidized [electron-transfer flavoprotein] + 3 H(+) [RHEA:28671]
  2 cob(II)yrinate a,c diamide + reduced [electron-transfer flavoprotein] + 2 ATP = 2 adenosylcob(III)yrinate a,c-diamide + 2 triphosphate + oxidized [electron-transfer flavoprotein] + 3 H(+) [RHEA:11528]

Pathway: adenosylcobalamin biosynthesis (cofactor biosynthesis) in Paenibacillus nuruki.
